# Seita.5G353800 targets

Organism: Setaria italica
Source: PlantRegMap
Method: promoter motif matches that lie in conserved elements or pass the FunTFBS conservation filter

Targets with a functional binding site (FunTFBS) (10):
Seita.1G092800 Seita.3G355200 Seita.2G114700 Seita.5G179200 Seita.2G063300 Seita.3G225300 Seita.2G157300 Seita.3G355300 Seita.7G134700 Seita.7G296600

Targets with a motif in a conserved element (33):
Seita.1G133400, Seita.1G344500, Seita.2G208000, Seita.2G310900, Seita.2G364800, Seita.2G444000, Seita.3G024000, Seita.3G116200, Seita.3G170000, Seita.4G225500, Seita.4G278800, Seita.5G214600, Seita.5G248300, Seita.5G263500, Seita.5G301100, Seita.5G311600, Seita.5G372500, Seita.6G140600, Seita.6G167100, Seita.6G181700, Seita.6G200400, Seita.6G238400, Seita.7G029500, Seita.7G149200, Seita.7G264700,
Seita.7G265200, Seita.9G081100, Seita.9G158000, Seita.9G167500, Seita.9G242900, Seita.9G256700, Seita.9G519000, Seita.9G541900
